Pentose phosphate pathway in Desulfuribacillus stibiiarsenatis

Class: Carbohydrate degradation. Proteins placed by automatic annotation (unreviewed entries).

Sub-pathway: D-glyceraldehyde 3-phosphate and beta-D-fructose 6-phosphate from D-ribose 5-phosphate and D-xylulose 5-phosphate (non-oxidative stage)
Step 2 of 3: transaldolase (EC 2.2.1.2). Genes: tal (BHU72_04830, A0A1E5L5V9)
  D-sedoheptulose 7-phosphate + D-glyceraldehyde 3-phosphate = D-erythrose 4-phosphate + beta-D-fructose 6-phosphate [RHEA:17053]
